Alanine and Aspartate Metabolism in Roseomonas stagni DSM 19981
Subsystem of EMBL GEMs Roseomonas stagni DSM 19981, a genome-scale metabolic model of Roseomonas stagni DSM 19981. It holds 8 reactions and 11 genes.
The model file names no subsystems; reactions are grouped by the subsystem or pathway that their identifiers have in BiGG, VMH, KEGG or MetaCyc, so a group may be only a fragment of its pathway.

1. Alanine racemase (ALAR), EC 5.1.1.1
   L-Alanine <-> D-Alanine  (cytosol)
   Genes: WP_092962564.1

2. D-Amino acid dehydrogenase (DAAD), EC 1.4.99.1
   D-Alanine + FAD + H2O -> FADH2 + Ammonium + Pyruvate  (cytosol)
   Genes: WP_092957886.1

3. L-alanine transaminase (ALATA_L), EC 2.6.1.2
   2-Oxoglutarate + L-Alanine <-> L-Glutamate + Pyruvate  (cytosol)
   Genes: WP_092955287.1 or WP_092963026.1

4. Aspartate transaminase (ASPTA), EC 2.6.1.1
   2-Oxoglutarate + L-Aspartate <-> L-Glutamate + Oxaloacetate  (cytosol)
   Genes: WP_092955287.1 or WP_092956079.1 or WP_092958659.1 or WP_092962061.1 or WP_092962104.1

5. L-asparaginase (ASNNpp), EC 3.5.1.38
   L-Asparagine + H2O -> L-Aspartate + Ammonium  (periplasm)
   Genes: WP_092956628.1

6. L-asparaginase (ASNN), EC 3.5.1.38
   L-Asparagine + H2O -> L-Aspartate + Ammonium  (cytosol)
   Genes: WP_092956628.1

7. Asparagine synthetase (ASNS2), EC 6.3.1.1
   L-Aspartate + ATP + Ammonium -> AMP + L-Asparagine + H+ + Diphosphate  (cytosol)
   Genes: WP_092956628.1

8. L-aspartate oxidase (ASPO1), EC 1.4.3.2
   L-Aspartate + H2O + O2 -> Hydrogen peroxide + Ammonium + Oxaloacetate  (cytosol)
   Genes: WP_092961445.1 or WP_092962636.1